Pathway: Neuroactive ligand signaling - Enhydra lutris kenyoni (northern sea otter)
KEGG pathway elk04082
Organism: Enhydra lutris kenyoni (northern sea otter) (Eukaryotes > Animals > Mammals > Carnivora)
Derived from the reference map by orthology, which does not show that the pathway is active here.
Class: Environmental Information Processing > Signaling molecules and interaction

Neuroactive ligand signaling is a process where receptors and ligands on the cell membrane initiate intracellular signaling pathways. It plays a crucial role in the development of various brain disorders.

Interactions and regulation (reference wiring, genes placed by orthology)
- L-Glutamate is linked to 111147676 [GRM1]/111154498 [GRM5], 111144335 [GRM2] group (111144335 [GRM2], 111144337 [GRM2], 111155316 [GRM3], 111152320 [GRM4], 111158901 [GRM6], 111144132 [GRM7], 111152012 [GRM8]), 111146052 [GRIN3A] group (111146052 [GRIN3A], 111161771 [GRIN3B], 111145480 [GRIN1], 111145775 [GRIN1], 111156070 [GRIN2A], 111142166 [GRIN2B], 111160373 [GRIN2C], 111160688 [GRIN2D]), 111140968 [GRIA1] group (111140968 [GRIA1], 111153762 [GRIA2], 111157250 [GRIA3], 111153760 [GRIA4]), 111155720 [GRIK1] group (111155720 [GRIK1], 111158270 [GRIK2], 111143191 [GRIK3], 111153824 [GRIK4], 111139512 [GRIK5]) and 111153579 [SLC1A1] group (111153579 [SLC1A1], 111149732 [SLC1A2], 111140916 [SLC1A3], 111144151 [SLC1A6], 111143283 [SLC1A7]) (relation type not given).
- 111147676 [GRM1]/111154498 [GRM5] activates 111153498 [GNAQ] and 111141312 [GNAS]/111141614 [GNAS].
- 111153498 [GNAQ] activates 111141432 [PLCB] group (111141432 [PLCB], 111141620 [PLCB], 111150005 [PLCB], 111162302 [PLCB]).
- 111141432 [PLCB] group is linked to 111158087 [PRKCA]/111162208 [PRKCB]/111139613 [PRKCG] via Diacylglycerol.
- 111141312 [GNAS]/111141614 [GNAS] activates ADCY3 group (ADCY3, 111157054 [ADCY1], 111153427 [ADCY2], 111155044 [ADCY5], 111157825 [ADCY6], 111157326 [ADCY7], 111146667 [ADCY8], 111156133 [ADCY9], 111162403 [ADCY4]).
- ADCY3 group is linked to 111143399 [PKA]/111162516 [PKA] via 3',5'-Cyclic AMP.
- 111144335 [GRM2] group activates GNB5 group (GNB5, GNAI3, GNG14, 111143783 [GNAI], 111155312 [GNAI], 111157367 [GNAO], 111154601 [GNB1], 111145586 [GNB2], 111159773 [GNB3], 111149566 [GNG3], 111160502 [GNG4], 111143000 [GNG5], 111161718 [GNG7], 111145828 [GNG10], 111147333 [GNG11], 111147281 [GNGT1], 111151818 [GNGT2], 111156207 [GNG13], 111159618 [GNG2], 111142967 [GNG12], 111148588 [GNB4], 111160835 [GNG8]).
- GNB5 group inhibits GABRR3 group (ADCY3, GABRR3, GABRR2, 111157054 [ADCY1], 111153427 [ADCY2], 111155044 [ADCY5], 111157825 [ADCY6], 111157326 [ADCY7], 111146667 [ADCY8], 111156133 [ADCY9], 111162403 [ADCY4], 111158823 [GABRR]).
- Calcium cation/Sodium cation is linked to 111146052 [GRIN3A] group (relation type not given).
- Sodium cation is linked to 111140968 [GRIA1] group (relation type not given).
- L-Adrenaline/L-Noradrenaline is linked to 111141765 [ADRA1D]/111141132 [ADRA1B]/111156412 [ADRA1A], 111145258 [ADRB1]/111140999 [ADRB2], 111144907 [ADRA2A]/111158467 [ADRA2B]/111149310 [ADRA2C] and 111157387 [SLC6A2] (relation type not given).
- 111141765 [ADRA1D]/111141132 [ADRA1B]/111156412 [ADRA1A] activates 111161857 [GNA11]/111153498 [GNAQ].
- 111161857 [GNA11]/111153498 [GNAQ] activates 111141432 [PLCB] group.
- 111144907 [ADRA2A]/111158467 [ADRA2B]/111149310 [ADRA2C] activates GNB5 group.
- GNB5 group inhibits ADCY3 group.
- 111145258 [ADRB1]/111140999 [ADRB2] activates 111141312 [GNAS]/111141614 [GNAS].
- L-Adrenaline/L-Noradrenaline is linked to 111145222 [SLC18A1_2]/111157071 [SLC18A1_2] (relation type not given).
- Sodium cation/Calcium cation is linked to 111155720 [GRIK1] group (relation type not given).
- L-Glutamate is linked to 111142222 [SLC17A6_7_8]/111149966 [SLC17A6_7_8]/111160629 [SLC17A6_7_8] (relation type not given).
- Histamine is linked to 111144325 [HRH1], 111141117 [HRH2] and 111141800 [HRH3] (relation type not given).
- 111141800 [HRH3] activates GNB5 group.
- 111141117 [HRH2] activates 111141312 [GNAS]/111141614 [GNAS].
- 111144325 [HRH1] activates 111161857 [GNA11]/111153498 [GNAQ].
- Histamine is linked to 111145222 [SLC18A1_2]/111157071 [SLC18A1_2] (relation type not given).
- 4-Aminobutanoate is linked to 111145857 [GABBR]/111162572 [GABBR], GABRR2 group (GABRR3, GABRR2, GABRA3, GABRA1, GABRA6, GABRA2, GABRA4, GABRA5, GABRB2, GABRB1, GABRB3, GABRD, GABRE, GABRG2, GABRG1, GABRG3, GABRP, GABRQ, 111158823 [GABRR]) and 111144145 [SLC6A1] group (111144145 [SLC6A1], 111144092 [SLC6A11], 111159720 [SLC6A12], 111159726 [SLC6A13]) (relation type not given).
- 111145857 [GABBR]/111162572 [GABBR] activates GNB5 group.
- Glycine is linked to 111141152 [GLRA1]/111155549 [GLRB]/111156394 [GLRA3] and 111143224 [SLC6A5_9]/111149935 [SLC6A5_9] (relation type not given).
- Cl- is linked to 111141152 [GLRA1]/111155549 [GLRB]/111156394 [GLRA3] (relation type not given).
- 4-Aminobutanoate is linked to 111141928 [SLC32A] (relation type not given).
- ATP/ADP/UTP is linked to 111150185 [P2RY1]/111161002 [P2RY4]/111159572 [P2RY6] (relation type not given).
- 111150185 [P2RY1]/111161002 [P2RY4]/111159572 [P2RY6] activates 111161857 [GNA11]/111153498 [GNAQ].
- Acetylcholine is linked to 111150081 [CHRM1]/111144973 [CHRM3]/111140224 [CHRM5], 111152067 [CHRM2]/111150135 [CHRM4] and 111152661 [CHRNA3] group (111152661 [CHRNA3], 111141686 [CHRNA4], 111152691 [CHRNA7], 111138994 [CHRNB2], 111152659 [CHRNB4], 111144533 [CHRNA6]) (relation type not given).
- 111152067 [CHRM2]/111150135 [CHRM4] activates GNB5 group.
- 111150081 [CHRM1]/111144973 [CHRM3]/111140224 [CHRM5] activates 111161857 [GNA11]/111153498 [GNAQ].
- Glycine is linked to 111141928 [SLC32A] (relation type not given).
- ADP/UDP-glucose is linked to 111148958 [P2RY13]/111148951 [P2RY12]/111148940 [P2RY14] (relation type not given).
- 111148958 [P2RY13]/111148951 [P2RY12]/111148940 [P2RY14] activates GNB5 group.
- ATP is linked to 111139780 [P2RX2] group (111139780 [P2RX2], 111158764 [P2RX1], 111149995 [P2RX3], 111156491 [P2RX4], 111158822 [P2RX5], 111142726 [P2RX6]) (relation type not given).
- ATP is linked to 111151074 [ADORA1] (relation type not given).
- 111151074 [ADORA1] activates 111141312 [GNAS]/111141614 [GNAS].
- Adenosine is linked to 111142559 [ADORA2A]/111139483 [ADORA2B] (relation type not given).
- 111142559 [ADORA2A]/111139483 [ADORA2B] activates GNB5 group.
- Sodium cation/Calcium cation is linked to 111139780 [P2RX2] group (relation type not given).
- 111145623 [ACHE] is linked to 111145252 [CHAT] via Choline.
- 111145252 [CHAT] is linked to 111145430 [SLC18A3] via Acetylcholine.
- Sodium cation/Calcium cation is linked to 111152661 [CHRNA3] group (relation type not given).
- 111154189 [POMC] activates 111141755 [MC3R]/111154261 [MC4R].
- 111141755 [MC3R]/111154261 [MC4R] activates 111141312 [GNAS]/111141614 [GNAS].
- ATP is linked to SLC17A9 (relation type not given).
- Dopamine is linked to DRD1, DRD5, DRD2/DRD3/DRD4 and 111153448 [SLC6A3] (relation type not given).
- DRD1 activates 111153498 [GNAQ].
- DRD2/DRD3/DRD4 activates GNB5 group.
- GNB5 group inhibits 111155044 [ADCY5].
- DRD5 activates 111142441 [GNAL]/111141312 [GNAS]/111141614 [GNAS].
- 111142441 [GNAL]/111141312 [GNAS]/111141614 [GNAS] activates 111155044 [ADCY5].
- 111155044 [ADCY5] is linked to 111143399 [PKA]/111162516 [PKA] via 3',5'-Cyclic AMP.
- Dopamine is linked to 111145222 [SLC18A1_2]/111157071 [SLC18A1_2] (relation type not given).
- AGRP inhibits 111141755 [MC3R]/111154261 [MC4R].
- 111154189 [POMC] activates OPRK1 group (OPRK1, 111152249 [OGFR], 111143159 [OPRD1], 111141565 [OPRL1], 111158733 [OPRM1]).
- OPRK1 group activates GNB5 group.
- 111141931 [PDYN] activates OPRK1 group.
- 111155449 [PENK] activates OPRK1 group.
- 111157869 [PNOC] activates OPRK1 group.
- TAC4/111147380 [TAC1] activates 111148150 [TACR1].
- 111148150 [TACR1] activates 111161857 [GNA11]/111153498 [GNAQ].
- Serotonin is linked to 111143984 [HTR2]/111147086 [HTR2]/111160970 [HTR2], 111141197 [HTR4]/111154829 [HTR6]/111145302 [HTR7], 111147801 [HTR1] group (111147801 [HTR1], 111151215 [HTR1], 111154811 [HTR1], 111156977 [HTR1], 111158786 [HTR1]), 111150908 [HTR3]/111153895 [HTR3] and 111151547 [SLC6A4] (relation type not given).
- 111147801 [HTR1] group activates GNB5 group.
- 111141197 [HTR4]/111154829 [HTR6]/111145302 [HTR7] activates 111141312 [GNAS]/111141614 [GNAS].
- 111143984 [HTR2]/111147086 [HTR2]/111160970 [HTR2] activates 111161857 [GNA11]/111153498 [GNAQ].
- 111147380 [TAC1] activates 111145369 [TACR2].
- 111145369 [TACR2] activates 111161857 [GNA11]/111153498 [GNAQ].
- TAC3 activates 111156967 [TACR3].
- 111156967 [TACR3] activates 111161857 [GNA11]/111153498 [GNAQ].
- Sodium cation is linked to 111150908 [HTR3]/111153895 [HTR3] (relation type not given).
- Serotonin is linked to 111145222 [SLC18A1_2]/111157071 [SLC18A1_2] (relation type not given).

Genes
- 111145252: choline O-acetyltransferase [K00623; EC 2.3.1.6]
- 111145623: acetylcholinesterase isoform X1 [K01049; EC 3.1.1.7]
- 111158087: protein kinase C alpha type isoform X1 [K02677; EC 2.7.11.13]
- 111150081: muscarinic acetylcholine receptor M1 [K04129]
- 111152067: muscarinic acetylcholine receptor M2 [K04130]
- 111144973: muscarinic acetylcholine receptor M3 [K04131]
- 111150135: muscarinic acetylcholine receptor M4 [K04132]
- 111140224: muscarinic acetylcholine receptor M5 [K04133]
- 111156412: adrenergic receptor alpha-1A [K04135]
- 111141132: adrenergic receptor alpha-1B [K04136]
- 111141765: adrenergic receptor alpha-1D [K04137]
- 111144907: adrenergic receptor alpha-2A [K04138]
- 111158467: adrenergic receptor alpha-2B [K04139]
- 111149310: adrenergic receptor alpha-2C [K04140]
- 111145258: adrenergic receptor beta-1 [K04141]
- 111140999: adrenergic receptor beta-2 [K04142]
- DRD1 (111141234): dopamine receptor D1 [K04144]
- DRD2 (111153852): dopamine receptor D2 [K04145]
- DRD3 (111150975): dopamine receptor D3 [K04146]
- DRD4 (111149948): dopamine receptor D4 [K04147]
- 111144325: histamine receptor H1 [K04149]
- 111141117: histamine receptor H2 [K04150]
- 111141800: histamine receptor H3 [K04151]
- 111147801: 5-hydroxytryptamine receptor 1 [K04153]
- 111151215: 5-hydroxytryptamine receptor 1 [K04153]
- 111154811: 5-hydroxytryptamine receptor 1 [K04153]
- 111156977: 5-hydroxytryptamine receptor 1 [K04153]
- 111158786: 5-hydroxytryptamine receptor 1 [K04153]
- 111143984: 5-hydroxytryptamine receptor 2B [K04157]
- 111147086: 5-hydroxytryptamine receptor 2A [K04157]
- 111160970: 5-hydroxytryptamine receptor 2C [K04157]
- 111141197: 5-hydroxytryptamine receptor 4 [K04160]
- 111154829: 5-hydroxytryptamine receptor 6 [K04162]
- 111145302: 5-hydroxytryptamine receptor 7 [K04163]
- 111141755: melanocortin 3 receptor [K04201]
- 111154261: melanocortin 4 receptor [K04202]
- 111143159: delta-type opioid receptor [K04213]
- OPRK1 (111155441): kappa-type opioid receptor [K04214]
- 111158733: mu-type opioid receptor [K04215]
- 111141565: nociceptin receptor [K04216]
- 111148150: tachykinin receptor 1 [K04222]
- 111145369: tachykinin receptor 2 [K04223]
- 111156967: tachykinin receptor 3 [K04224]
- 111151074: adenosine receptor A1 [K04265]
- 111142559: adenosine receptor A2a [K04266]
- 111139483: adenosine receptor A2b [K04267]
- 111150185: P2Y purinoceptor 1 [K04270]
- 111161002: P2Y purinoceptor 4 [K04271]
- 111159572: P2Y purinoceptor 6 [K04272]
- 111148951: P2Y purinoceptor 12 [K04298]
- 111148940: P2Y purinoceptor 14 [K04299]
- 111143399: cAMP-dependent protein kinase catalytic subunit beta isoform X1 [K04345; EC 2.7.11.11]
- 111162516: cAMP-dependent protein kinase catalytic subunit alpha isoform X1 [K04345; EC 2.7.11.11]
- 111142967: guanine nucleotide-binding protein G(I)/G(S)/G(O) subunit gamma-12 [K04347]
- GNG14 (111162432): uncharacterized LOC105372280 homolog [K04347]
- 111157367: guanine nucleotide-binding protein G(o) subunit alpha [K04534]
- 111154601: guanine nucleotide-binding protein G(I)/G(S)/G(T) subunit beta-1 [K04536]
- 111145586: guanine nucleotide-binding protein G(I)/G(S)/G(T) subunit beta-2 isoform X1 [K04537]
- 111148588: guanine nucleotide-binding protein subunit beta-4 [K04538]
- GNB5 (111140421): guanine nucleotide-binding protein subunit beta-5 [K04539]
- 111149566: guanine nucleotide-binding protein G(I)/G(S)/G(O) subunit gamma-3 [K04540]
- 111160502: guanine nucleotide-binding protein G(I)/G(S)/G(O) subunit gamma-4 [K04541]
- 111143000: guanine nucleotide-binding protein G(I)/G(S)/G(O) subunit gamma-5 [K04542]
- 111161718: guanine nucleotide-binding protein G(I)/G(S)/G(O) subunit gamma-7 [K04543]
- 111160835: guanine nucleotide-binding protein G(I)/G(S)/G(O) subunit gamma-8 [K04544]
- 111145828: guanine nucleotide-binding protein G(I)/G(S)/G(O) subunit gamma-10 [K04545]
- 111147333: guanine nucleotide-binding protein G(I)/G(S)/G(O) subunit gamma-11 [K04546]
- 111156207: guanine nucleotide-binding protein G(I)/G(S)/G(O) subunit gamma-13 [K04547]
- 111147281: guanine nucleotide-binding protein G(T) subunit gamma-T1 [K04548]
- 111151818: guanine nucleotide-binding protein G(I)/G(S)/G(O) subunit gamma-T2 [K04549]
- 111147676: metabotropic glutamate receptor 1 [K04603]
- 111154498: metabotropic glutamate receptor 5 [K04604]
- 111144335: metabotropic glutamate receptor 2 isoform X1 [K04605]
- 111144337: metabotropic glutamate receptor 2 isoform X1 [K04605]
- 111155316: metabotropic glutamate receptor 3 [K04606]
- 111152320: metabotropic glutamate receptor 4 isoform X1 [K04607]
- 111158901: metabotropic glutamate receptor 6 [K04608]
- 111144132: metabotropic glutamate receptor 7 [K04609]
- 111152012: metabotropic glutamate receptor 8 isoform X1 [K04610]
- 111145857: gamma-aminobutyric acid type B receptor [K04615]
- 111162572: gamma-aminobutyric acid type B receptor [K04615]
- GNAI3 (111143343): guanine nucleotide-binding protein G(k) subunit alpha [K04630]
- 111143783: guanine nucleotide-binding protein G(i) subunit alpha-2 [K04630]
- 111155312: guanine nucleotide-binding protein G(i) subunit alpha-1 [K04630]
- 111141312: neuroendocrine secretory protein 55 [K04632]
- 111141614: LOW QUALITY PROTEIN: guanine nucleotide-binding protein G(s) subunit alpha isoforms XLas [K04632]
- 111142441: guanine nucleotide-binding protein G(olf) subunit alpha isoform X1 [K04633]
- 111153498: guanine nucleotide-binding protein G(q) subunit alpha [K04634]
- 111161857: guanine nucleotide-binding protein subunit alpha-11 [K04635]
- 111152661: neuronal acetylcholine receptor subunit alpha-3 [K04805]
- 111141686: neuronal acetylcholine receptor subunit alpha-4 isoform X1 [K04806]
- 111144533: neuronal acetylcholine receptor subunit alpha-6 isoform X1 [K04808]
- 111152691: LOW QUALITY PROTEIN: neuronal acetylcholine receptor subunit alpha-7 [K04809]
- 111138994: neuronal acetylcholine receptor subunit beta-2 [K04813]
- 111152659: neuronal acetylcholine receptor subunit beta-4 [K04815]
- 111150908: 5-hydroxytryptamine receptor 3E-like isoform X1 [K04819]
- 111153895: 5-hydroxytryptamine receptor 3B isoform X1 [K04819]
- 111144145: sodium- and chloride-dependent GABA transporter 1 [K05034]
- 111157387: sodium-dependent noradrenaline transporter [K05035]
- 111153448: sodium-dependent dopamine transporter [K05036]
- 111151547: sodium-dependent serotonin transporter [K05037]
- 111143224: sodium- and chloride-dependent glycine transporter 1 [K05038]
- 111149935: sodium- and chloride-dependent glycine transporter 2 [K05038]
- 111144092: sodium- and chloride-dependent GABA transporter 3 [K05044]
- 111159720: sodium- and chloride-dependent betaine transporter isoform X1 [K05045]
- 111159726: sodium- and chloride-dependent GABA transporter 2 [K05046]
- GABRA3 (111139171): gamma-aminobutyric acid receptor subunit alpha-3 [K05175]
- GABRA1 (111141067): gamma-aminobutyric acid receptor subunit alpha-1 [K05175]
- GABRA6 (111141113): gamma-aminobutyric acid receptor subunit alpha-6 [K05175]
- GABRA2 (111149113): gamma-aminobutyric acid receptor subunit alpha-2 [K05175]
- GABRA4 (111149120): gamma-aminobutyric acid receptor subunit alpha-4 isoform X1 [K05175]
- GABRA5 (111161924): gamma-aminobutyric acid receptor subunit alpha-5 [K05175]
- GABRB2 (111141129): LOW QUALITY PROTEIN: gamma-aminobutyric acid receptor subunit beta-2 [K05181]
- GABRB1 (111149058): gamma-aminobutyric acid receptor subunit beta-1 isoform X1 [K05181]
- GABRB3 (111161915): gamma-aminobutyric acid receptor subunit beta-3 isoform X1 [K05181]
- GABRD (111154882): gamma-aminobutyric acid receptor subunit delta [K05184]
- GABRE (111139198): gamma-aminobutyric acid receptor subunit epsilon [K05185]
- GABRG2 (111141021): gamma-aminobutyric acid receptor subunit gamma-2 isoform X1 [K05186]
- GABRG1 (111149188): gamma-aminobutyric acid receptor subunit gamma-1 [K05186]
- GABRG3 (111161925): gamma-aminobutyric acid receptor subunit gamma-3 [K05186]
- GABRP (111141225): gamma-aminobutyric acid receptor subunit pi isoform X1 [K05189]
- GABRR3 (111151629): gamma-aminobutyric acid receptor subunit rho-3 [K05190]
- GABRR2 (111158815): gamma-aminobutyric acid receptor subunit rho-2 [K05190]
- 111158823: gamma-aminobutyric acid receptor subunit rho-1 isoform X1 [K05190]
- GABRQ (111139218): gamma-aminobutyric acid receptor subunit theta [K05192]
- 111141152: glycine receptor alpha-1 [K05193]
- 111156394: glycine receptor alpha-3 [K05195]
- 111155549: glycine receptor beta [K05196]
- 111140968: glutamate receptor 1 [K05197]
- 111153762: glutamate receptor 2 [K05198]
- 111157250: glutamate receptor 3 [K05199]
- 111153760: glutamate receptor 4 [K05200]
- 111155720: glutamate receptor ionotropic, kainate 1 isoform X1 [K05201]
- 111158270: glutamate receptor ionotropic, kainate 2 isoform X1 [K05202]
- 111143191: glutamate receptor ionotropic, kainate 3 isoform X1 [K05203]
- 111153824: glutamate receptor ionotropic, kainate 4 [K05204]
- 111139512: glutamate receptor ionotropic, kainate 5 [K05205]
- 111145480: glutamate receptor ionotropic, NMDA 1 [K05208]
- 111145775: glutamate receptor ionotropic, NMDA 1 [K05208]
- 111156070: glutamate receptor ionotropic, NMDA 2A [K05209]
- 111142166: glutamate receptor ionotropic, NMDA 2B [K05210]
- 111160373: glutamate receptor ionotropic, NMDA 2C [K05211]
- 111160688: glutamate receptor ionotropic, NMDA 2D [K05212]
- 111146052: glutamate receptor ionotropic, NMDA 3A [K05213]
- 111161771: glutamate receptor ionotropic, NMDA 3B [K05214]
- 111158764: P2X purinoceptor 1 isoform X1 [K05215]
- 111139780: P2X purinoceptor 2 [K05216]
- 111149995: P2X purinoceptor 3 [K05217]
- 111156491: P2X purinoceptor 4 [K05218]
- 111158822: P2X purinoceptor 5 [K05219]
- 111142726: P2X purinoceptor 6 [K05221]
- 111154189: pro-opiomelanocortin [K05228]
- AGRP (111152867): agouti-related protein [K05231]
- 111147380: protachykinin-1 isoform X1 [K05239]
- TAC3 (111160184): tachykinin-3 isoform X1 [K05240]
- TAC4 (111151772): tachykinin-4 isoform X1 [K05241]
- 111153579: excitatory amino acid transporter 3 [K05612]
- 111149732: excitatory amino acid transporter 2 [K05613]
- 111140916: excitatory amino acid transporter 1 isoform X1 [K05614]
- 111144151: excitatory amino acid transporter 4 isoform X1 [K05617]
- 111143283: excitatory amino acid transporter 5 isoform X1 [K05618]
- DRD5 (111149351): dopamine receptor D5 [K05840]
- 111141432: 1-phosphatidylinositol 4,5-bisphosphate phosphodiesterase beta-1 [K05858; EC 3.1.4.11]
- 111141620: 1-phosphatidylinositol 4,5-bisphosphate phosphodiesterase beta-4 isoform X1 [K05858; EC 3.1.4.11]
- 111150005: 1-phosphatidylinositol 4,5-bisphosphate phosphodiesterase beta-3 isoform X1 [K05858; EC 3.1.4.11]
- 111162302: 1-phosphatidylinositol 4,5-bisphosphate phosphodiesterase beta-2 isoform X1 [K05858; EC 3.1.4.11]
- 111159773: guanine nucleotide-binding protein G(I)/G(S)/G(T) subunit beta-3 [K07825]
- 111159618: guanine nucleotide-binding protein G(I)/G(S)/G(O) subunit gamma-2 isoform X1 [K07826]
- 111157054: adenylate cyclase type 1 [K08041; EC 4.6.1.1]
- 111153427: adenylate cyclase type 2 [K08042; EC 4.6.1.1]
- ADCY3 (111154044): adenylate cyclase type 3 isoform X1 [K08043; EC 4.6.1.1]
- 111162403: adenylate cyclase type 4 isoform X1 [K08044; EC 4.6.1.1]
- 111155044: adenylate cyclase type 5 [K08045; EC 4.6.1.1]
- 111157825: adenylate cyclase type 6 [K08046; EC 4.6.1.1]
- 111157326: adenylate cyclase type 7 isoform X1 [K08047; EC 4.6.1.1]
- 111146667: adenylate cyclase type 8 [K08048; EC 4.6.1.1]
- 111156133: adenylate cyclase type 9 [K08049; EC 4.6.1.1]
- 111145222: synaptic vesicular amine transporter [K08155]
- 111157071: chromaffin granule amine transporter [K08155]
- 111148958: P2Y purinoceptor 13 [K08388]
- 111142222: vesicular glutamate transporter 3 isoform X1 [K12302]
- 111149966: vesicular glutamate transporter 2 [K12302]
- 111160629: vesicular glutamate transporter 1 isoform X1 [K12302]
- SLC17A9 (111141791): solute carrier family 17 member 9 isoform X1 [K12303]
- 111155953: high affinity choline transporter 1 [K14387]
- 111145430: vesicular acetylcholine transporter [K14636]
- 111141928: vesicular inhibitory amino acid transporter [K15015]
- 111141931: proenkephalin-B [K15840]
- 111155449: proenkephalin-A [K18832]
- 111162208: protein kinase C beta type isoform X1 [K19662; EC 2.7.11.13]
- 111139613: protein kinase C gamma type [K19663; EC 2.7.11.13]
- 111157869: prepronociceptin [K25696]
- 111152249: opioid growth factor receptor-like protein 1 isoform X1 [K27951]
